One subsystem of 293424.3 (emmamglass/bacterialvaginosis_interactions), a genome-scale metabolic model of uncultured Gardnerella sp.: 4 reactions and 4 genes.
The model file names no subsystems; reactions are grouped by the subsystem or pathway that their identifiers have in BiGG, VMH, KEGG or MetaCyc, so a group may be only a fragment of its pathway.
The model names genes by KEGG entries, such as gva:HMPREF0424_0663. These are probably homologs, not this organism's own genes.

reaction | equation | compartment | EC | gene rule | PMID
2-Hydroxybutyrate:NAD+ oxidoreductase | 2-Hydroxybutyrate + NAD ⇌ 2-Oxobutyrate + NADH + H+ | cytosol | 1.1.1.27 | gva:HMPREF0424_0663 | -
2-Oxobutanoate formate lyase | CoA + 2-Oxobutyrate ⇌ Propionyl-CoA + Formate | cytosol | 2.3.1.-, 2.3.1.54 | gva:HMPREF0424_0886 | -
PTAALT-RXN | Phosphate + Propionyl-CoA ⇌ CoA + Propionyl phosphate | cytosol | 2.3.1.-, 2.3.1.222, 2.3.1.8 | gva:HMPREF0424_0624 | -
ATP:propanoate phosphotransferase | Propionate + ATP ⇌ Propionyl phosphate + ADP | cytosol | 2.7.2.1, 2.7.2.15 | gva:HMPREF0424_0623 | -

Genes: gva:HMPREF0424_0663, gva:HMPREF0424_0886, gva:HMPREF0424_0623, gva:HMPREF0424_0624

Subsystem: Propanoate metabolism